# Nucleotide metabolism > pyrimidines > de novo biosynthesis > dihydroorotate dehydrogenase

Organism: Trochodendron aralioides
Source: MapMan bin assignment (PLAZA 5.0)

Genes assigned to this bin (1):
- TAR629G3247

Identifier: 6.2.1.4
Parent bin: Nucleotide metabolism > pyrimidines > de novo biosynthesis
